Organism: Hymenobacter psychrotolerans DSM 18569. Proteins placed by automatic annotation (unreviewed entries).

Member: 3-hydroxyacyl-CoA dehydrogenase (EC 1.1.1.35). Genes: SAMN02746009_00062 (A0A1M6NYD6)
  a (3S)-3-hydroxyacyl-CoA + NAD(+) = a 3-oxoacyl-CoA + NADH + H(+) [RHEA:22432]

Pathway: fatty acid beta-oxidation (lipid metabolism) in Hymenobacter psychrotolerans DSM 18569.
